One subsystem of AGORA2 Eremococcus coleocola ACS 139 V Col8, a genome-scale metabolic model of Eremococcus coleocola ACS 139 V Col8, version 2.01: 24 reactions and 27 genes.

reaction | equation | compartment | EC | gene rule | PMID
alcohol dehydrogenase (ethanol) | Ethanol + Nicotinamide adenine dinucleotide ⇌ Acetaldehyde + proton + Nicotinamide adenine dinucleotide - reduced | cytosol | 1.1.1.1, 1.1.1.71 | HMPREF9257_RS01470 or HMPREF9257_RS05545 | -
Aldehyde Dehydrogenase (Acetaldehyde, NAD) | Acetaldehyde + Water + Nicotinamide adenine dinucleotide → Acetate + 2 proton + Nicotinamide adenine dinucleotide - reduced | cytosol | 1.2.1.3, 1.2.1.5 | HMPREF9257_RS08250 | -
Enolase | D-Glycerate 2-phosphate ⇌ Water + Phosphoenolpyruvate | cytosol | 4.2.1.11 | HMPREF9257_RS04870 | -
Pyruvate Kinase | ADP + proton + Phosphoenolpyruvate → ATP + Pyruvate | cytosol | 2.7.1.40 | HMPREF9257_RS00405 | -
L-Lactate Dehydrogenase | L-lactate + Nicotinamide adenine dinucleotide ⇌ proton + Nicotinamide adenine dinucleotide - reduced + Pyruvate | cytosol | 1.1.1.27 | HMPREF9257_RS02290 | -
Pyruvate,phosphate dikinase. | ATP + hydrogenphosphate + Pyruvate → AMP + proton + Phosphoenolpyruvate + Diphosphate | cytosol | 2.7.9.1 | HMPREF9257_RS02850 | -
fructose-1-phosphate kinase | ATP + D-Fructose 1-phosphate → ADP + D-Fructose 1,6-bisphosphate + proton | cytosol | 2.7.1.56 | HMPREF9257_RS01685 and unknown gene | -
Fructose-Bisphosphate Aldolase | D-Fructose 1,6-bisphosphate ⇌ Dihydroxyacetone phosphate + Glyceraldehyde 3-phosphate | cytosol | 4.1.2.13 | (HMPREF9257_RS01730 or HMPREF9257_RS07590) or HMPREF9257_RS01165 | -
Triose-Phosphate Isomerase | Dihydroxyacetone phosphate ⇌ Glyceraldehyde 3-phosphate | cytosol | 5.3.1.1 | HMPREF9257_RS04880 or HMPREF9257_RS01735 | -
Glyceraldehyde-3-Phosphate Dehydrogenase | Glyceraldehyde 3-phosphate + Nicotinamide adenine dinucleotide + hydrogenphosphate ⇌ 3-Phospho-D-glyceroyl phosphate + proton + Nicotinamide adenine dinucleotide - reduced | cytosol | 1.2.1.12, 1.2.1.59 | HMPREF9257_RS04890 | -
Phosphoglycerate Kinase | 3-Phospho-D-glycerate + ATP ⇌ 3-Phospho-D-glyceroyl phosphate + ADP | cytosol | 2.7.2.3 | HMPREF9257_RS04885 | -
Fructose-Bisphosphatase | D-Fructose 1,6-bisphosphate + Water → D-Fructose 6-phosphate + hydrogenphosphate | cytosol | 3.1.3.11 | HMPREF9257_RS06585 | -
beta-D-Glucose 6-phosphate ketol-isomerase | beta-D-glucose 6-phosphate ⇌ D-Fructose 6-phosphate | cytosol | 5.3.1.9 | HMPREF9257_RS03080 | -
Phosphofructokinase | ATP + D-Fructose 6-phosphate → ADP + D-Fructose 1,6-bisphosphate + proton | cytosol | 2.7.1.11 | HMPREF9257_RS08400 or HMPREF9257_RS00410 | -
Glucose-6-Phosphate Isomerase | D-Glucose 6-phosphate ⇌ D-Fructose 6-phosphate | cytosol | 5.3.1.9 | HMPREF9257_RS03080 | -
Hexokinase (D-Glucose:ATP) | ATP + D-glucose → ADP + D-Glucose 6-phosphate + proton | cytosol | 2.7.1.1, 2.7.1.2 | HMPREF9257_RS00535 | -
alpha-D-Glucose 6-phosphate ketol-isomerase | D-Glucose 6-phosphate ⇌ beta-D-glucose 6-phosphate | cytosol | 5.3.1.9 | HMPREF9257_RS03080 | -
Phosphoglucomutase | D-Glucose 1-phosphate ⇌ D-Glucose 6-phosphate | cytosol | 5.4.2.2, 5.4.2.5, 5.4.2.8 | HMPREF9257_RS02370 | -
ATPD-glucose 6-phosphotransferase | ATP + beta D-glucose → ADP + beta-D-glucose 6-phosphate + proton | cytosol | 2.7.1.1 | HMPREF9257_RS00535 | -
pyruvate dehydrogenase (dihydrolipoamide) reversible | S-Acetyldihydrolipoamide + Coenzyme A ⇌ Acetyl-CoA + dihydrolipoamide | cytosol | 2.3.1.12 | HMPREF9257_RS03260 or HMPREF9257_RS02010 | -
pyruvate dehydrogenase (dihydrolipoamide dehydrogenase) | dihydrolipoamide + Nicotinamide adenine dinucleotide → proton + lipoamide + Nicotinamide adenine dinucleotide - reduced | cytosol | 1.8.1.4 | HMPREF9257_RS07205 or (HMPREF9257_RS03255 or HMPREF9257_RS02005) | -
Phosphofructokinase | ATP + D-Tagatose 6-phosphate → ADP + proton + D-Tagatose 1,6-biphosphate | cytosol | 2.7.1.11 | (HMPREF9257_RS01685 and unknown gene) or (HMPREF9257_RS08400 or HMPREF9257_RS00410) | -
Phosphoglycerate Mutase | D-Glycerate 2-phosphate ⇌ 3-Phospho-D-glycerate | cytosol | 5.4.2.1, 5.4.2.11, 5.4.2.12 | HMPREF9257_RS04875 | -
D-Glyceraldehyde:NAD+ Oxidoreductase Ec:1.2.1.3 | D-Glyceraldehyde + Water + Nicotinamide adenine dinucleotide ⇌ D-glycerate + 2 proton + Nicotinamide adenine dinucleotide - reduced | cytosol | 1.2.1.3 | HMPREF9257_RS08250 | -

Subsystem: Glycolysis/gluconeogenesis